Organism: Triticum aestivum
Source: MapMan bin assignment (PLAZA 5.0)

Genes assigned to this bin (5):
- LOC123152149 (methionine aminopeptidase 2B)
- LOC123066957 (methionine aminopeptidase 2B-like)
- LOC123066955 (methionine aminopeptidase 2B-like)
- LOC123170308 (methionine aminopeptidase 2B)
- LOC123160800 (methionine aminopeptidase 2B)

MapMan bin: Protein homeostasis > proteolysis > metallopeptidase activities > aminopeptidase activities > M24-class methionyl aminopeptidase (MAP2)
Identifier: 19.4.5.6.2
Parent bin: Protein homeostasis > proteolysis > metallopeptidase activities > aminopeptidase activities
